AGORA2 Dermabacter sp HFH0086: Glutathione metabolism
Organism: Dermabacter sp HFH0086
5 reactions and 8 genes.

reaction | equation | compartment | EC | gene rule | PMID
(5-Glutamyl)-peptide:amino-acid 5-glutamyltransferase | L-3-Cyanoalanine + L-glutamate + H+ ⇌ gamma-Glutamyl-beta-cyanoalanine + H2O | cytosol | 2.3.2.2 | HMPREF1484_RS07565 | -
(5-Glutamyl)-peptide:amino-acid 5-glutamyltransferase | L-3-Cyanoalanine + L-glutamate + 2 H+ → gamma-Glutamyl-3-aminopropiononitrile + CO2 + H2O | cytosol | 2.3.2.2 | HMPREF1484_RS07565 | -
Alanyl Aminopeptidase (Cys-Gly) | L-cysteinylglycine + H2O → L-cysteine + Glycine | cytosol | 3.4.11.1, 3.4.11.2, 3.4.11.23, 3.4.13.-, 3.4.13.18 | (HMPREF1484_RS07870 or HMPREF1484_RS08615 or HMPREF1484_RS05570) or HMPREF1484_RS07940 or HMPREF1484_RS06450 or HMPREF1484_RS06540 or HMPREF1484_RS06540 | -
Gamma-glutamyltransferase | L-cysteinylglycine + L-glutamate → Reduced glutathione + H2O | cytosol | 2.3.2.2 | HMPREF1484_RS07565 | -
Glutathione Peroxidase | 2 Reduced glutathione + Hydrogen peroxide → Oxidized glutathione + 2 H2O | cytosol | 1.11.1.9 | HMPREF1484_RS02270 | -

Genes: HMPREF1484_RS07565, HMPREF1484_RS07870, HMPREF1484_RS08615, HMPREF1484_RS05570, HMPREF1484_RS07940, HMPREF1484_RS06450, HMPREF1484_RS06540, HMPREF1484_RS02270